EMBL GEMs Aminobacter aminovorans KCTC 2477: Glycine, serine and threonine metabolism
Organism: Aminobacter aminovorans KCTC 2477
3 reactions and 4 genes.
The model file names no subsystems; reactions are grouped by the subsystem or pathway that their identifiers have in BiGG, VMH, KEGG or MetaCyc, so a group may be only a fragment of its pathway.

1. Betaine-aldehyde dehydrogenase (BETALDHx), EC 1.2.1.8
   Betaine aldehyde + H2O + NAD+ → Glycine betaine + 2 H+ + NADH  (cytosol)
   Genes: WP_067964402.1 or WP_067966190.1

2. L-cysteine (CYS), EC 4.2.1.22
   Hydrogen sulfide + L-Serine → L-Cysteine + H2O  (cytosol)
   Genes: WP_067965837.1

3. Glycine-cleavage complex (GCCa), EC 1.4.4.2
   Glycine + H+ + Lipoylprotein → CO2 + S Aminomethyldihydrolipoylprotein  (cytosol)
   Genes: WP_067959921.1

Genes: WP_067964402.1, WP_067966190.1, WP_067965837.1, WP_067959921.1